Photosynthesis > photophosphorylation > photosystem II > photosynthetic acclimation > non-photochemical quenching (NPQ) > qE/qZ-type quenching > xanthophyll cycle
Prasinoderma coloniale, MapMan bin assignment (PLAZA 5.0)

Identifier: 1.1.1.5.3.1.2
Parent bin: Photosynthesis > photophosphorylation > photosystem II > photosynthetic acclimation > non-photochemical quenching (NPQ) > qE/qZ-type quenching
Child terms with annotated genes: Photosynthesis > photophosphorylation > photosystem II > photosynthetic acclimation > non-photochemical quenching (NPQ) > qE/qZ-type quenching > xanthophyll cycle > violaxanthin de-epoxidase (VDE) (1); Photosynthesis > photophosphorylation > photosystem II > photosynthetic acclimation > non-photochemical quenching (NPQ) > qE/qZ-type quenching > xanthophyll cycle > zeaxanthin epoxidase (ZEP) (2)

Photosynthesis > photophosphorylation > photosystem II > photosynthetic acclimation > non-photochemical quenching (NPQ) > qE/qZ-type quenching > xanthophyll cycle > violaxanthin de-epoxidase (VDE) (1):
PRCOL_00001224

Photosynthesis > photophosphorylation > photosystem II > photosynthetic acclimation > non-photochemical quenching (NPQ) > qE/qZ-type quenching > xanthophyll cycle > zeaxanthin epoxidase (ZEP) (2):
PRCOL_00000700, PRCOL_00004396
